A KEGG organism pathway
Organism: Xanthomonas citri subsp. citri 306 (Prokaryotes > Bacteria > other Gammaproteobacteria > Xanthomonas)
Projected from a reference pathway through KEGG orthologs, so not all of it need apply to this organism.

Reaction sequence 1:
1) Phosphoenolpyruvate + CO2 => Oxaloacetate. Orthophosphate + Oxaloacetate <=> H2O + Phosphoenolpyruvate + CO2 (R00345, EC 4.1.1.31). Catalysed by phosphoenolpyruvate carboxylase: J151_00933.
2) Oxaloacetate => (S)-Malate. (S)-Malate + NAD+ <=> Oxaloacetate + NADH + H+ (R00342, EC 1.1.1.37). Catalysed by malate dehydrogenase: J151_01133.

Reaction sequence 2 (genes listed for only part of it):
1) CO2 + D-Ribulose 1,5-bisphosphate => 3-Phospho-D-glycerate. Reaction R00024. No gene is listed for this step.
2) 3-Phospho-D-glycerate => 3-Phospho-D-glyceroyl phosphate. ATP + 3-Phospho-D-glycerate <=> ADP + 3-Phospho-D-glyceroyl phosphate (R01512, EC 2.7.2.3). Catalysed by phosphoglycerate kinase: J151_03531.
3) 3-Phospho-D-glyceroyl phosphate => D-Glyceraldehyde 3-phosphate. D-Glyceraldehyde 3-phosphate + Orthophosphate + NAD+ <=> 3-Phospho-D-glyceroyl phosphate + NADH + H+ (R01061, EC 1.2.1.12). Catalysed by glyceraldehyde 3-phosphate dehydrogenase (phosphorylating): J151_03536.
4) D-Glyceraldehyde 3-phosphate <=> Glycerone phosphate (R01015, EC 5.3.1.1). Catalysed by triosephosphate isomerase (TIM): J151_02887.
5) D-Glyceraldehyde 3-phosphate + Glycerone phosphate => D-Fructose 1,6-bisphosphate. D-Fructose 1,6-bisphosphate <=> Glycerone phosphate + D-Glyceraldehyde 3-phosphate (R01068, EC 4.1.2.13). Catalysed by fructose-bisphosphate aldolase, class I: J151_03528.
6) D-Fructose 1,6-bisphosphate => D-Fructose 6-phosphate. D-Fructose 1,6-bisphosphate + H2O <=> D-Fructose 6-phosphate + Orthophosphate (R00762, EC 3.1.3.11). Catalysed by fructose-1,6-bisphosphatase I: J151_00238.
7) D-Fructose 6-phosphate + D-Glyceraldehyde 3-phosphate <=> D-Erythrose 4-phosphate + D-Xylulose 5-phosphate (R01067, EC 2.2.1.1). Catalysed by transketolase: J151_03556.
8) D-Erythrose 4-phosphate + Glycerone phosphate => Sedoheptulose 1,7-bisphosphate. Sedoheptulose 1,7-bisphosphate <=> Glycerone phosphate + D-Erythrose 4-phosphate (R01829, EC 4.1.2.13). Catalysed by fructose-bisphosphate aldolase, class I: J151_03528.
9) From the product of step 7: D-Erythrose 4-phosphate + D-Fructose 6-phosphate => Sedoheptulose 7-phosphate + D-Glyceraldehyde 3-phosphate. Sedoheptulose 7-phosphate + D-Glyceraldehyde 3-phosphate <=> D-Erythrose 4-phosphate + D-Fructose 6-phosphate (R08575, EC 2.2.1.2). Catalysed by transaldolase: J151_01029.
10) From the product of step 8: Sedoheptulose 1,7-bisphosphate => Sedoheptulose 7-phosphate. Reaction R01845. No gene is listed for this step.
11) Sedoheptulose 7-phosphate + D-Glyceraldehyde 3-phosphate <=> D-Ribose 5-phosphate + D-Xylulose 5-phosphate (R01641, EC 2.2.1.1). Catalysed by transketolase: J151_03556.
12) D-Ribose 5-phosphate <=> D-Ribulose 5-phosphate (R01056, EC 5.3.1.6). Catalysed by ribose 5-phosphate isomerase A: J151_03597; ribose 5-phosphate isomerase B: J151_00286.
13) From the product of step 11: D-Xylulose 5-phosphate => D-Ribulose 5-phosphate. D-Ribulose 5-phosphate <=> D-Xylulose 5-phosphate (R01529, EC 5.1.3.1). Catalysed by ribulose-phosphate 3-epimerase: J151_00596.
14) D-Ribulose 5-phosphate => D-Ribulose 1,5-bisphosphate. Reaction R01523. No gene is listed for this step.

Further reactions:
  (S)-Malate <=> Pyruvate + CO2. (S)-Malate + NADP+ <=> Pyruvate + CO2 + NADPH + H+ (R00216, EC 1.1.1.40). Catalysed by malate dehydrogenase (oxaloacetate-decarboxylating)(NADP+): J151_03656.

This pathway is Carbon fixation in photosynthetic organisms - Xanthomonas citri subsp. citri 306.
KEGG pathway xct00710
Class: Metabolism > Energy metabolism

Modules complete in this genome:
  CAM (Crassulacean acid metabolism), dark (M00168)
